A KEGG organism pathway
Organism: Tenacibaculum platacis (Prokaryotes > Bacteria > Bacteroidota > Tenacibaculum)
Derived from the reference map by orthology, which does not show that the pathway is active here.
Only part of this genome's gene assignments is listed here.

[Reactions]
D-Glyceraldehyde <=> D-Glycerate. D-Glyceraldehyde + NAD+ + H2O <=> D-Glycerate + NADH + H+ (R01752, EC 1.2.1.3). Catalysed by aldehyde dehydrogenase (NAD+): aldH (T19A05C_0090), aldH (T19A05C_1593).

Name of this pathway: Glycerolipid metabolism - Tenacibaculum platacis
KEGG pathway tplt00561
Class: Metabolism > Lipid metabolism
